L-valine biosynthesis in Frankia casuarinae

Class: Amino-acid biosynthesis. Proteins placed by automatic annotation (unreviewed entries).

Sub-pathway: L-valine from pyruvate
Step 1 of 4: acetolactate synthase (EC 2.2.1.6). Genes: Francci3_3640 (Q2J6V0), Francci3_3639 (Q2J6V1)
  2 pyruvate + H(+) = (2S)-2-acetolactate + CO2 [RHEA:25249]
Step 4 of 4: branched-chain-amino-acid transaminase (EC 2.6.1.42). Genes: ilvE (Francci3_3631, Q2J6V9)
  L-valine + 2-oxoglutarate = 3-methyl-2-oxobutanoate + L-glutamate [RHEA:24813]
  L-leucine + 2-oxoglutarate = 4-methyl-2-oxopentanoate + L-glutamate [RHEA:18321]
  L-isoleucine + 2-oxoglutarate = (S)-3-methyl-2-oxopentanoate + L-glutamate [RHEA:24801]
